GMP biosynthesis via salvage pathway in Companilactobacillus tucceti DSM 20183

Class: Purine metabolism. Proteins placed by automatic annotation (unreviewed entries).

Sub-pathway: GMP from guanine
Step 1 of 1: hypoxanthine phosphoribosyltransferase (EC 2.4.2.8). Genes: FC72_GL001628 (A0A0R1J850)
  GMP + diphosphate = guanine + 5-phospho-alpha-D-ribose 1-diphosphate [RHEA:25424]
  IMP + diphosphate = hypoxanthine + 5-phospho-alpha-D-ribose 1-diphosphate [RHEA:17973]
